MapMan bin: Protein modification > glycosylation > N-linked glycosylation > dolichol-phosphate-linked oligosaccharide precursor assembly > alpha-1,2 glucosyltransferase (ALG10)
Species: Calamus simplicifolius
Database: MapMan bin assignment (PLAZA 5.0)
Identifier: 18.1.1.4.11
Parent bin: Protein modification > glycosylation > N-linked glycosylation > dolichol-phosphate-linked oligosaccharide precursor assembly

Genes assigned to this bin (2):
- CALSI_Maker00034142
- CALSI_Maker00050837
